UMP biosynthesis via salvage pathway in Erwinia tasmaniensis Et1/99

Class: Pyrimidine metabolism. Proteins placed by automatic annotation (unreviewed entries).

Sub-pathway: uracil from uridine (phosphorylase route)
Step 1 of 1: uridine phosphorylase (EC 2.4.2.3); pyrimidine-nucleoside phosphorylase (EC 2.4.2.2). Genes: udp (ETA_02330, B2VFE7)
  uridine + phosphate = alpha-D-ribose 1-phosphate + uracil [RHEA:24388]

Sub-pathway: UMP from uracil
Step 1 of 1: uracil phosphoribosyltransferase (EC 2.4.2.9). Genes: upp (ETA_10580, B2VE73)
  UMP + diphosphate = 5-phospho-alpha-D-ribose 1-diphosphate + uracil [RHEA:13017]
